L-histidine biosynthesis in Marine Group I thaumarchaeote SCGC RSA3

Class: Amino-acid biosynthesis. Proteins placed by automatic annotation (unreviewed entries).

Sub-pathway: L-histidine from 5-phospho-alpha-D-ribose 1-diphosphate
Step 3 of 9: phosphoribosyl-AMP cyclohydrolase (EC 3.5.4.19). Genes: hisI (SCCGRSA3_02375, A0A087RS87)
  1-(5-phospho-beta-D-ribosyl)-5'-AMP + H2O = 1-(5-phospho-beta-D-ribosyl)-5-[(5-phospho-beta-D-ribosylamino)methylideneamino]imidazole-4-carboxamide [RHEA:20049]
Step 4 of 9: 1-(5-phosphoribosyl)-5-[(5-phosphoribosylamino)methylideneamino]imidazole-4-carboxamide isomerase (EC 5.3.1.16). Genes: hisA (SCCGRSA3_02377, A0A087RS89)
  1-(5-phospho-beta-D-ribosyl)-5-[(5-phospho-beta-D-ribosylamino)methylideneamino]imidazole-4-carboxamide = 5-[(5-phospho-1-deoxy-D-ribulos-1-ylimino)methylamino]-1-(5-phospho-beta-D-ribosyl)imidazole-4-carboxamide [RHEA:15469]
Step 5 of 9: imidazole glycerol-phosphate synthase (EC 4.3.2.10). Genes: hisF (SCCGRSA3_02376, A0A087RS88)
  5-[(5-phospho-1-deoxy-D-ribulos-1-ylimino)methylamino]-1-(5-phospho-beta-D-ribosyl)imidazole-4-carboxamide + L-glutamine = D-erythro-1-(imidazol-4-yl)glycerol 3-phosphate + 5-amino-1-(5-phospho-beta-D-ribosyl)imidazole-4-carboxamide + L-glutamate + H(+) [RHEA:24793]
Step 5 of 9: imidazole glycerol-phosphate synthase (EC 4.3.2.10); glutaminase (EC 3.5.1.2). Genes: hisH (SCCGRSA3_02378, A0A087RS90)
  5-[(5-phospho-1-deoxy-D-ribulos-1-ylimino)methylamino]-1-(5-phospho-beta-D-ribosyl)imidazole-4-carboxamide + L-glutamine = D-erythro-1-(imidazol-4-yl)glycerol 3-phosphate + 5-amino-1-(5-phospho-beta-D-ribosyl)imidazole-4-carboxamide + L-glutamate + H(+) [RHEA:24793]
  L-glutamine + H2O = L-glutamate + NH4(+) [RHEA:15889]
Step 6 of 9: imidazoleglycerol-phosphate dehydratase (EC 4.2.1.19). Genes: hisB (SCCGRSA3_02380, A0A087RS92)
  D-erythro-1-(imidazol-4-yl)glycerol 3-phosphate = 3-(imidazol-4-yl)-2-oxopropyl phosphate + H2O [RHEA:11040]
